Organism: Cynara cardunculus var. scolymus. Proteins placed by automatic annotation (unreviewed entries).

Sub-pathway: prephenate from chorismate
Step 1 of 1: chorismate mutase (EC 5.4.99.5). Genes: Ccrd_005286 (A0A103XLD2), Ccrd_012528 (A0A103YHC8)
  chorismate = prephenate [RHEA:13897]

Pathway: prephenate biosynthesis (metabolic intermediate biosynthesis) in Cynara cardunculus var. scolymus.
